Pathway: Longevity regulating pathway - Pan troglodytes (chimpanzee)
KEGG pathway ptr04211
Organism: Pan troglodytes (chimpanzee) (Eukaryotes > Animals > Mammals > Primates)
Derived from the reference map by orthology, which does not show that the pathway is active here.
Class: Organismal Systems > Aging

Regulation of longevity depends on genetic and environmental factors. Caloric restriction (CR), that is limiting food intake, is recognized in mammals as the best characterized and most reproducible strategy for extending lifespan. Four pathways have been implicated in mediating the CR effect. These are the insulin like growth factor (IGF-1)/insulin signaling pathway, the sirtuin pathway, the adenosine monophosphate (AMP) activated protein kinase (AMPK) pathway and the target of rapamycin (TOR) pathway. The collective response of these pathways to CR is believed to promote cellular fitness and ultimately longevity via activation of autophagy, stress defense mechanisms, and survival pathways while attenuating proinflammatory mediators and cellular growth. Furthermore, there is evidence supporting that life span extension can be achieved with pharmacologic agents that mimic the effects of caloric restriction, such as rapamycin, via mTOR signaling blockade, resveratrol, by activating SIRT1 activity, and metformin, which seems to be a robust stimulator of AMPK activity. As an aging suppressor, Klotho is an important molecule in aging processes and its overexpression results in longevity.

[Interactions and regulation (reference wiring, genes placed by orthology)]
* Key: -> activation, -| inhibition, => induced expression, =| repressed expression, --- binding, -+- dissociation, ..> indirect effect, -/- lost interaction, ... state change.
* KL -| INSR; IRS1/IRS2/IRS4
* INSR -> IRS1/IRS2/IRS4
* IRS1/IRS2/IRS4 -> PIK3CD group (PIK3CD, PIK3CA, PIK3CB, PIK3R2, PIK3R3, PIK3R1)
* PIK3CD group -> Phosphatidylinositol-3,4,5-trisphosphate
* Phosphatidylinositol-3,4,5-trisphosphate -> AKT3/AKT2/AKT1
* AKT3/AKT2/AKT1 -> ADCY1 group (ADCY1, ADCY2, ADCY3, ADCY4, ADCY5, ADCY6, ADCY7, ADCY8, ADCY9)
* AKT3/AKT2/AKT1 -> MTOR/RPTOR/AKT1S1 (phosphorylation)
* AKT3/AKT2/AKT1 -| the complex of TSC2 + TSC1
* AKT3/AKT2/AKT1 -| FOXO1/FOXO3 (phosphorylation)
* ADCY1 group -> 3',5'-Cyclic AMP
* 3',5'-Cyclic AMP -> PRKACA group (PRKACA, PRKY, PRKACB, PRKACG, PRKX)
* PRKACA group -| FOXO1/FOXO3 (phosphorylation)
* PRKACA group => EHMT2/EHMT1
* FOXO1/FOXO3 => SOD2; CAT; ATG5
* the complex of TSC2 + TSC1 -| RHEB
* RHEB -> MTOR/RPTOR/AKT1S1
* MTOR/RPTOR/AKT1S1 -> RPS6KB1/RPS6KB2 (phosphorylation)
* MTOR/RPTOR/AKT1S1 -| the complex of ULK1 + RB1CC1 + ATG13 + ATG101; EIF4EBP1 (phosphorylation)
* EIF4EBP1 -| EIF4E2/EIF4E/EIF4E1B
* INS -> INSR
* IGF1 -> IGF1R
* IGF1R -> HRAS/KRAS/NRAS
* HRAS/KRAS/NRAS -> PIK3CD group
* KL -| IGF1R
* Sirolimus -> MTOR/RPTOR/AKT1S1
* ADIPOQ -> ADIPOR2/ADIPOR1
* ADIPOR2/ADIPOR1 -> APPL1
* APPL1 -> Calcium cation
* Calcium cation -> CAMKK2
* CAMKK2 -> PRKAA1 group (PRKAA1, PRKAA2, PRKAB1, PRKAB2, PRKAG1, PRKAG2, PRKAG3); CAMK4 (phosphorylation)
* PRKAA1 group -> the complex of TSC2 + TSC1 (phosphorylation)
* PRKAA1 group -> NAD+
* PRKAA1 group -| MTOR/RPTOR/AKT1S1
* PRKAA1 group -> FOXO1/FOXO3
* NAD+ -> SIRT1
* SIRT1 -> PPARGC1A; FOXO1/FOXO3
* SIRT1 -| BAX; TP53; NFKB1/RELA; PPARG
* CAMK4 => PPARGC1A (indirect effect)
* Metformin -> PRKAA1 group (indirect effect)
* Metformin -| MTOR/RPTOR/AKT1S1 (indirect effect)
* AMP -> STK11 (indirect effect)
* STK11 -> PRKAA1 group (phosphorylation)
* TP53 => SESN3/SESN1/SESN2
* SESN3/SESN1/SESN2 -> PRKAA1 group
* Resveratrol -> SIRT1 (indirect effect)

[Genes]
* PIK3CD (457922): phosphatidylinositol 4,5-bisphosphate 3-kinase catalytic subunit delta isoform isoform X1 [K00922; EC 2.7.1.153]
* PIK3CA (460858): phosphatidylinositol 4,5-bisphosphate 3-kinase catalytic subunit alpha isoform [K00922; EC 2.7.1.153]
* PIK3CB (471079): phosphatidylinositol 4,5-bisphosphate 3-kinase catalytic subunit beta isoform isoform X1 [K00922; EC 2.7.1.153]
* BAX (747093): apoptosis regulator BAX isoform X1 [K02159]
* NFKB1 (461406): nuclear factor NF-kappa-B p105 subunit isoform X3 [K02580]
* PIK3R2 (455855): phosphatidylinositol 3-kinase regulatory subunit beta [K02649]
* PIK3R3 (456565): phosphatidylinositol 3-kinase regulatory subunit gamma isoform X2 [K02649]
* PIK3R1 (461836): phosphatidylinositol 3-kinase regulatory subunit alpha isoform X2 [K02649]
* HRAS (466302): GTPase HRas isoform X1 [K02833]
* EIF4E2 (460015): eukaryotic translation initiation factor 4E type 2 isoform X2 [K03259]
* EIF4E (461391): eukaryotic translation initiation factor 4E [K03259]
* EIF4E1B (462294): eukaryotic translation initiation factor 4E type 1B isoform X1 [K03259]
* CAT (451116): catalase [K03781; EC 1.11.1.6]
* PRKACA (107966260): cAMP-dependent protein kinase catalytic subunit alpha isoform X1 [K04345; EC 2.7.11.11]
* PRKY (449495): protein kinase, X-linked [K04345; EC 2.7.11.11]
* PRKACA (455776): protein kinase, cAMP-dependent, catalytic, alpha [K04345; EC 2.7.11.11]
* PRKACB (469367): cAMP-dependent protein kinase catalytic subunit beta isoform X11 [K04345; EC 2.7.11.11]
* PRKACG (472944): cAMP-dependent protein kinase catalytic subunit gamma [K04345; EC 2.7.11.11]
* PRKX (751063): cAMP-dependent protein kinase catalytic subunit PRKX-like; K04345 protein kinase A [K04345; EC 2.7.11.11]
* ATF4 (744513): cyclic AMP-dependent transcription factor ATF-4 [K04374]
* ATF2 (101059354): cyclic AMP-dependent transcription factor ATF-2 [K04450]
* ATF2 (739083): activating transcription factor 2 [K04450]
* TP53 (455214): cellular tumor antigen p53 isoform X2 [K04451]
* AKT3 (100609583): RAC-gamma serine/threonine-protein kinase [K04456; EC 2.7.11.1]
* AKT2 (456035): RAC-beta serine/threonine-protein kinase isoform X4 [K04456; EC 2.7.11.1]
* AKT1 (740898): RAC-alpha serine/threonine-protein kinase isoform X1 [K04456; EC 2.7.11.1]
* INS (449570): insulin preproprotein [K04526]
* INSR (455649): insulin receptor isoform X1 [K04527; EC 2.7.10.1]
* SOD2 (449634): superoxide dismutase [Mn], mitochondrial [K04564; EC 1.15.1.1]
* RPS6KB1 (468426): ribosomal protein S6 kinase beta-1 isoform X1 [K04688; EC 2.7.11.1]
* RPS6KB2 (746903): ribosomal protein S6 kinase beta-2 [K04688; EC 2.7.11.1]
* RELA (466665): transcription factor p65 [K04735]
* IGF1R (453676): insulin-like growth factor 1 receptor isoform X1 [K05087; EC 2.7.10.1]
* IGF1 (741055): insulin-like growth factor I isoform X6 [K05459]
* CAMK4 (461992): calcium/calmodulin-dependent protein kinase type IV isoform X2 [K05869; EC 2.7.11.17]
* CREB1 (459901): cyclic AMP-responsive element-binding protein 1 isoform X1 [K05870]
* IRS2 (452657): insulin receptor substrate 2 [K07187]
* PRKAA1 (471564): 5'-AMP-activated protein kinase catalytic subunit alpha-1 isoform X1 [K07198; EC 2.7.11.31]
* PRKAA2 (741802): 5'-AMP-activated protein kinase catalytic subunit alpha-2 isoform X1 [K07198; EC 2.7.11.31]
* PRKAB1 (452297): 5'-AMP-activated protein kinase subunit beta-1 [K07199]
* PRKAB2 (457245): 5'-AMP-activated protein kinase subunit beta-2 [K07199]
* PRKAG1 (451872): 5'-AMP-activated protein kinase subunit gamma-1 isoform X3 [K07200]
* PRKAG2 (463879): 5'-AMP-activated protein kinase subunit gamma-2 isoform X7 [K07200]
* PRKAG3 (470648): 5'-AMP-activated protein kinase subunit gamma-3 isoform X1 [K07200]
* FOXO1 (467352): forkhead box protein O1 [K07201]
* PPARGC1A (461140): peroxisome proliferator-activated receptor gamma coactivator 1-alpha isoform X1 [K07202]
* MTOR (457945): serine/threonine-protein kinase mTOR isoform X1 [K07203; EC 2.7.11.1]
* RPTOR (454949): regulatory-associated protein of mTOR isoform X1 [K07204]
* EIF4EBP1 (464114): eukaryotic translation initiation factor 4E-binding protein 1 [K07205]
* TSC1 (464818): hamartin isoform X1 [K07206]
* TSC2 (468086): tuberin isoform X1 [K07207]
* RHEB (463880): GTP-binding protein Rheb isoform X2 [K07208]
* ADIPOQ (471032): adiponectin isoform X2 [K07296]
* ADIPOR2 (451742): adiponectin receptor protein 2 isoform X1 [K07297]
* ADIPOR1 (457635): adiponectin receptor protein 1 [K07297]
* STK11 (468641): serine/threonine-protein kinase STK11 isoform X1 [K07298; EC 2.7.11.1]
* CAMKK2 (452320): calcium/calmodulin-dependent protein kinase kinase 2 isoform X8 [K07359; EC 2.7.11.17]
* KRAS (473387): GTPase KRas isoform X1 [K07827]
* NRAS (742713): GTPase NRas [K07828]
* ADCY1 (463392): adenylate cyclase type 1 [K08041; EC 4.6.1.1]
* ADCY2 (100608010): adenylate cyclase type 2 isoform X1 [K08042; EC 4.6.1.1]
* ADCY3 (459070): adenylate cyclase type 3 isoform X1 [K08043; EC 4.6.1.1]
* ADCY4 (452819): adenylate cyclase type 4 isoform X1 [K08044; EC 4.6.1.1]
* ADCY5 (470905): adenylate cyclase type 5 isoform X1 [K08045; EC 4.6.1.1]
* ADCY6 (451866): adenylate cyclase type 6 [K08046; EC 4.6.1.1]
* ADCY7 (473278): adenylate cyclase type 7 isoform X1 [K08047; EC 4.6.1.1]
* ADCY8 (464400): adenylate cyclase type 8 isoform X1 [K08048; EC 4.6.1.1]
* ADCY9 (453869): adenylate cyclase type 9 isoform X1 [K08049; EC 4.6.1.1]
* ATG13 (451155): autophagy-related protein 13 isoform X3 [K08331]
* ATG5 (462905): autophagy protein 5 isoform X1 [K08339]
* PPARG (460178): peroxisome proliferator-activated receptor gamma isoform X2 [K08530]
* APPL1 (460469): DCC-interacting protein 13 alpha [K08733]
* CREB5 (463318): cyclic AMP-responsive element-binding protein 5 isoform X4 [K09047]
* CREB3L1 (451704): cyclic AMP-responsive element-binding protein 3-like protein 1 [K09048]
* CREB3L4 (457341): cyclic AMP-responsive element-binding protein 3-like protein 4 isoform X1 [K09048]
* CREB3 (465081): cyclic AMP-responsive element-binding protein 3 [K09048]
* CREB3L3 (468672): cyclic AMP-responsive element-binding protein 3-like protein 3 isoform X3 [K09048]
* CREB3L2 (738928): cyclic AMP-responsive element-binding protein 3-like protein 2 isoform X1 [K09048]
* ATF6B (107975108): cyclic AMP-dependent transcription factor ATF-6 beta isoform X1 [K09049]
* FOXO3 (462921): forkhead box protein O3 [K09408]
* SESN3 (451495): sestrin-3 [K10141]
* SESN1 (462922): sestrin-1 isoform X1 [K10141]
* SIRT1 (107966703): NAD-dependent protein deacetylase sirtuin-1 isoform X1 [K11411; EC 2.3.1.286]
* EHMT2 (462572): histone-lysine N-methyltransferase EHMT2 isoform X1 [K11420; EC 2.1.1.355]
* EHMT1 (464891): histone-lysine N-methyltransferase EHMT1 isoform X1 [K11420; EC 2.1.1.355]
* KL (467257): klotho [K14756; EC 3.2.1.31]
* IRS1 (459985): insulin receptor substrate 1 [K16172]
* AKT1S1 (456218): proline-rich AKT1 substrate 1 [K16184]
* IRS4 (473846): insulin receptor substrate 4 isoform X1 [K17446]
* RB1CC1 (464173): RB1-inducible coiled-coil protein 1 isoform X3 [K17589]
* ATG101 (451914): autophagy-related protein 101 [K19730]
* SESN2 (469167): sestrin-2 [K20394]
* ULK1 (744289): serine/threonine-protein kinase ULK1 isoform X6 [K21357; EC 2.7.11.1]
